Activation of the pre-replicative complex

Organism: Mus musculus
Source: Reactome R-MMU-68962; GO: DNA replication initiation (GO:0006270)

Inferred computationally, by protein orthology, from the curated human pathway; names of forms and residue numbers follow that pathway's proteins.

References, PMID: 11323433, 10402192, 9038340, 12169736, 7502077, 11395502, 11459976, 9353276, 10970868, 11779870, 10801458, 9765232, 9829972

Part of: DNA Replication Pre-Initiation; G1/S Transition

Steps in order:

Step 1. Mcm10 associates with the pre-replicative complex, stabilizing Mcm2-7
Reaction: MCM10 + pre-replicative complex → MCM10:pre-replicative complex
Location: nucleoplasm
Where:
  pre-replicative complex = complex of CDT1:CDC6:ORC:origin complex, MCM2-7
  CDT1:CDC6:ORC:origin complex = complex of CDT1, CDC6:ORC:origin complex
  CDC6:ORC:origin complex = complex of CDC6, ORC:origin of replication
  ORC:origin of replication = complex of Orc2 associated with MCM8, phospho-Orc6, ORC3, ORC5, ORC4, ORC1, Ghost homologue of origin of replication
  Orc2 associated with MCM8 = complex of MCM8, ORC2
  phospho-Orc6: with O-phospho-L-threonine at 195
  MCM2-7 = complex of MCM2:MCM4:MCM6:MCM7, MCM3:MCM5
  MCM2:MCM4:MCM6:MCM7 = complex of MCM4:MCM6:MCM7, MCM2
  MCM4:MCM6:MCM7 = complex of MCM7, MCM4, MCM6
  MCM3:MCM5 = complex of MCM5, MCM3
  MCM10:pre-replicative complex = complex of MCM10, pre-replicative complex
References, PMID: 10783164, 12604790, 11864598, 11095689, 9154825, 15201046, 14766746, 11282021, 15494305, 9745018
Leads to: step 2

Step 2. Cdt1 is displaced from the pre-replicative complex
Reaction: MCM10:pre-replicative complex → CDT1 + MCM10:active pre-replicative complex
Location: nucleoplasm
Where:
  MCM10:active pre-replicative complex = complex of MCM10, active pre-replicative complex
  active pre-replicative complex = complex of MCM2-7, CDC6:ORC:origin complex
References, PMID: 12045100
Leads to: step 9, step 3

Step 3. CDK and DDK associate with the Mcm10:pre-replicative complex
Reaction: CDK + DDK + MCM10:active pre-replicative complex → CDK:DDK:MCM10:active pre-replicative complex
Location: nucleoplasm
Where:
  CDK = complex of CDK2, Ghost homologue of cyclin
  DDK = complex of DBF4, CDC7
  CDK:DDK:MCM10:active pre-replicative complex = complex of CDK, DDK, MCM10:active pre-replicative complex
References, PMID: 10373557, 10523313
Leads to: step 8, step 4

Step 4. Cdc45 associates with the pre-replicative complex at the origin
Reaction: CDC45 + CDK:DDK:MCM10:active pre-replicative complex → CDK:DDK:MCM10:active pre-replicative complex:CDC45
Location: nucleoplasm
Where:
  CDK:DDK:MCM10:active pre-replicative complex:CDC45 = complex of CDC45, CDK:DDK:MCM10:active pre-replicative complex
References, PMID: 10757793, 12438414, 9554851, 7708676, 11296242, 9660782, 10518787, 10790374, 11756551, 10430907, 9335335
Leads to: step 5

Step 5. DNA Replication Factor A (RPA) associates with the pre-replicative complex at the origin
Reaction: CDK:DDK:MCM10:active pre-replicative complex:CDC45 + RPA1-4 → CDK:DDK:MCM10:active pre-replicative complex:CDC45:RPA1-4
Location: nucleoplasm
Where:
  RPA1-4 = complex of Ghost homologue of RPA4, Rpa2, RPA1, Rpa3
  CDK:DDK:MCM10:active pre-replicative complex:CDC45:RPA1-4 = complex of CDK:DDK:MCM10:active pre-replicative complex:CDC45, RPA1-4
References, PMID: 10757793, 10882098, 1311258, 2200738, 10473346, 9242902
Leads to: step 7, step 6

Step 6. DNA polymerase epsilon binds at the origin
Reaction: origin of replication + DNA polymerase epsilon → DNA polymerase epsilon:origin complex
Location: nucleoplasm
Activators (+): CDK:DDK:MCM10:active pre-replicative complex:CDC45:RPA1-4
Where:
  DNA polymerase epsilon = complex of POLE4, POLE, POLE2, POLE3
  DNA polymerase epsilon:origin complex = complex of origin of replication, DNA polymerase epsilon
References, PMID: 12045100
Leads to: step 7

Step 7. DNA polymerase alpha:primase binds at the origin
Reaction: DNA polymerase epsilon:origin complex + DNA polymerase alpha:primase → DNA polymerase alpha:primase:DNA polymerase alpha:origin complex
Location: nucleoplasm
Activators (+): CDK:DDK:MCM10:active pre-replicative complex:CDC45:RPA1-4
Where:
  DNA polymerase alpha:primase = complex of PRIM1:PRIM2, POLA2, POLA1
  PRIM1:PRIM2 = complex of PRIM2, PRIM1
  DNA polymerase alpha:primase:DNA polymerase alpha:origin complex = complex of DNA polymerase epsilon:origin complex, DNA polymerase alpha:primase
References, PMID: 10757793, 10882098, 11395402, 8253737, 12045100
Leads on, in another pathway, to: The primase component of DNA polymerase:primase synthesizes a 6-10 nucleotide RNA primer at the origin (in DNA replication initiation)

Step 8. Mcm2-7 is phosphorylated by DDK
Reaction: ATP + MCM2-7 → ADP + p-MCM2-7
Location: nucleoplasm
Enzyme or catalyst: DDK, protein tyrosine kinase activity (EC 2.7.10.2)
Where:
  p-MCM2-7 = complex of MCM2-7, Pi
References, PMID: 10846177

Step 9. CDT1 binds geminin
Reaction: CDT1 + GMNN → CDT1:GMNN
Location: nucleoplasm
Where:
  CDT1:GMNN = complex of CDT1, GMNN
References, PMID: 25231993, 11125146

Members (32): Cdc45, Cdc6, Cdc7, Cdk2, Cdt1, Dbf4, Gmnn, Mcm10, Mcm2, Mcm3, Mcm4, Mcm5, Mcm6, Mcm7, Mcm8, Orc1, Orc2, Orc3, Orc4, Orc5, Orc6, Pola1, Pola2, Pole, Pole2, Pole3, Pole4, Prim1, Prim2, Rpa1, Rpa2, Rpa3